7-cyano-7-deazaguanine biosynthesis in Pelodictyon luteolum DSM 273

Class: Purine metabolism. Proteins placed by automatic annotation (unreviewed entries).

Member: 6-carboxytetrahydropterin synthase (EC 4.1.2.50). Genes: Plut_1438 (Q3B2Y4), Plut_0755 (Q3B4V1)
  7,8-dihydroneopterin 3'-triphosphate + H2O = 6-carboxy-5,6,7,8-tetrahydropterin + triphosphate + acetaldehyde + 2 H(+) [RHEA:27966]
Member: 7-carboxy-7-deazaguanine synthase (EC 4.3.99.3). Genes: queE (Plut_0430, Q3B5R3)
  6-carboxy-5,6,7,8-tetrahydropterin + H(+) = 7-carboxy-7-carbaguanine + NH4(+) [RHEA:27974]
